XMP biosynthesis via salvage pathway in Vibrio ordalii FS-238

Class: Purine metabolism. Proteins placed by automatic annotation (unreviewed entries).

Sub-pathway: XMP from xanthine
Step 1 of 1: xanthine phosphoribosyltransferase (EC 2.4.2.22); hypoxanthine phosphoribosyltransferase (EC 2.4.2.8). Genes: gpt (A1QS_08860, A0A853QYQ8)
  XMP + diphosphate = xanthine + 5-phospho-alpha-D-ribose 1-diphosphate [RHEA:10800]
  IMP + diphosphate = hypoxanthine + 5-phospho-alpha-D-ribose 1-diphosphate [RHEA:17973]
  GMP + diphosphate = guanine + 5-phospho-alpha-D-ribose 1-diphosphate [RHEA:25424]
